Organism: Rattus norvegicus (translated from human by orthology)
Evidence: text mining, prediction, high-throughput screens or automatic expansion of pathway diagrams; not curated as such by hand

Text-mined or predicted regulation:
Transcription factors without a cited paper, each regulates transcription of [this gene product]: Esr1, Hnf4a [PAZAR, DoRothEA confidence D]

Target: Spint4
Identifier: D4A0Q5